ERBB2 Activates PTK6 Signaling

Organism: Caenorhabditis elegans
Source: Reactome R-CEL-8847993

Inferred computationally, by protein orthology, from the curated human pathway; names of forms and residue numbers follow that pathway's proteins.

PMID: 21847121, 1349015, 8940083, 20687930, 26247733, 18719096

Part of: Signaling by ERBB2; Signaling by PTK6

Steps in order:

Reaction 1: Activated ERBB2 binds PTK6 (BRK)
Equation: Homologues of PTK6 [cytosol] + p-ERBB2 heterodimers [plasma membrane] => p-ERBB2 heterodimers:PTK6 [plasma membrane]
Where:
  Homologues of PTK6 = any of PTK6 (T25B9.5), PTK6 (M176.9), PTK6 (kin-21), PTK6 (kin-5), PTK6 (C35E7.10), PTK6 (F26E4.5), PTK6 (spe-8), PTK6 (T21G5.1), PTK6 (nipi-4), PTK6 (F59A3.8), PTK6 (C25A8.5), PTK6 (C55C3.4), PTK6 (F22B3.8), PTK6 (kin-14), PTK6 (F57B9.8), PTK6 (frk-1), PTK6 (T06C10.3), PTK6 (kin-26), PTK6 (T25B9.4), PTK6 (W01B6.5), PTK6 (ZK622.1), PTK6 (Y47G6A.5), PTK6 (Y52D5A.2), PTK6 (F23C8.7), PTK6 (R11E3.1), PTK6 (K09B11.5), PTK6 (Y69E1A.3)
  p-ERBB2 heterodimers = any of EGF:p-6Y-EGFR:p-6Y,Y1112-ERBB2, EGF:p-6Y-EGFR:p-7Y,Y1112-ERBB2
  EGF:p-6Y-EGFR:p-6Y,Y1112-ERBB2 = complex of p-6Y,Y1112-ERBB2 (let-23), EGF:p-6Y-EGFR
  p-6Y,Y1112-ERBB2 (let-23): with O4'-phospho-L-tyrosine at 1023, O4'-phospho-L-tyrosine at 1112, O4'-phospho-L-tyrosine at 1139, O4'-phospho-L-tyrosine at 1196, O4'-phospho-L-tyrosine at 1221, O4'-phospho-L-tyrosine at 1222, O4'-phospho-L-tyrosine at 1248
  EGF:p-6Y-EGFR = complex of p-6Y-EGFR (let-23), Homologues of EGF
  p-6Y-EGFR (let-23): with O4'-phospho-L-tyrosine at 1016, O4'-phospho-L-tyrosine at 1069, O4'-phospho-L-tyrosine at 1092, O4'-phospho-L-tyrosine at 1110, O4'-phospho-L-tyrosine at 1172, O4'-phospho-L-tyrosine at 1197
  Homologues of EGF = any of EGF (F14B4.1), rme-2
  EGF:p-6Y-EGFR:p-7Y,Y1112-ERBB2 = complex of p-7Y,Y1112-ERBB2 (let-23), EGF:p-6Y-EGFR
  p-7Y,Y1112-ERBB2 (let-23): with O4'-phospho-L-tyrosine at 1023, O4'-phospho-L-tyrosine at 1112, O4'-phospho-L-tyrosine at 1139, O4'-phospho-L-tyrosine at 1196, O4'-phospho-L-tyrosine at 1221, O4'-phospho-L-tyrosine at 1222, O4'-phospho-L-tyrosine at 1248, O4'-phospho-L-tyrosine at 877
  p-ERBB2 heterodimers:PTK6 = complex of Homologues of PTK6, p-ERBB2 heterodimers
PMID: 18719096
Follows, from another pathway: Trans-autophosphorylation of p-Y877-ERBB2 heterodimers (in Signaling by ERBB2); Trans-autophosphorylation of ERBB2 heterodimers (in Signaling by ERBB2)
Next: step 2

Reaction 2: ERBB2 promotes PTK6 autophosphorylation
Equation: ATP [cytosol] + p-ERBB2 heterodimers:PTK6 [plasma membrane] => ADP [cytosol] + Homologues of p-Y342-PTK6 [cytosol] + p-ERBB2 heterodimers [plasma membrane]
Catalyst: p-ERBB2 heterodimers:PTK6 [plasma membrane], protein tyrosine kinase activity (active unit: Homologues of PTK6) (EC 2.7.10.2)
Where:
  Homologues of p-Y342-PTK6 = any of p-Y342-PTK6 (T25B9.5), p-Y342-PTK6 (M176.9), p-Y342-PTK6 (kin-21), p-Y342-PTK6 (kin-5), p-Y342-PTK6 (C35E7.10), p-Y342-PTK6 (F26E4.5), p-Y342-PTK6 (spe-8), p-Y342-PTK6 (T21G5.1), p-Y342-PTK6 (nipi-4), p-Y342-PTK6 (F59A3.8), p-Y342-PTK6 (C25A8.5), p-Y342-PTK6 (C55C3.4), p-Y342-PTK6 (F22B3.8), p-Y342-PTK6 (kin-14), p-Y342-PTK6 (F57B9.8), p-Y342-PTK6 (frk-1), p-Y342-PTK6 (T06C10.3), p-Y342-PTK6 (kin-26), p-Y342-PTK6 (T25B9.4), p-Y342-PTK6 (W01B6.5), p-Y342-PTK6 (ZK622.1), p-Y342-PTK6 (Y47G6A.5), p-Y342-PTK6 (Y52D5A.2), p-Y342-PTK6 (F23C8.7), p-Y342-PTK6 (R11E3.1), p-Y342-PTK6 (K09B11.5), p-Y342-PTK6 (Y69E1A.3)
  p-Y342-PTK6 (T25B9.5): with O4'-phospho-L-tyrosine at 342
  p-Y342-PTK6 (M176.9): with O4'-phospho-L-tyrosine at 342
  p-Y342-PTK6 (kin-21): with O4'-phospho-L-tyrosine at 342
  p-Y342-PTK6 (kin-5): with O4'-phospho-L-tyrosine at 342
  p-Y342-PTK6 (C35E7.10): with O4'-phospho-L-tyrosine at 342
  p-Y342-PTK6 (F26E4.5): with O4'-phospho-L-tyrosine at 342
  p-Y342-PTK6 (spe-8): with O4'-phospho-L-tyrosine at 342
  p-Y342-PTK6 (T21G5.1): with O4'-phospho-L-tyrosine at 342
  p-Y342-PTK6 (nipi-4): with O4'-phospho-L-tyrosine at 342
  p-Y342-PTK6 (F59A3.8): with O4'-phospho-L-tyrosine at 342
  p-Y342-PTK6 (C25A8.5): with O4'-phospho-L-tyrosine at 342
  p-Y342-PTK6 (C55C3.4): with O4'-phospho-L-tyrosine at 342
  p-Y342-PTK6 (F22B3.8): with O4'-phospho-L-tyrosine at 342
  p-Y342-PTK6 (kin-14): with O4'-phospho-L-tyrosine at 342
  p-Y342-PTK6 (F57B9.8): with O4'-phospho-L-tyrosine at 342
  p-Y342-PTK6 (frk-1): with O4'-phospho-L-tyrosine at 342
  p-Y342-PTK6 (T06C10.3): with O4'-phospho-L-tyrosine at 342
  p-Y342-PTK6 (kin-26): with O4'-phospho-L-tyrosine at 342
  p-Y342-PTK6 (T25B9.4): with O4'-phospho-L-tyrosine at 342
  p-Y342-PTK6 (W01B6.5): with O4'-phospho-L-tyrosine at 342
  p-Y342-PTK6 (ZK622.1): with O4'-phospho-L-tyrosine at 342
  p-Y342-PTK6 (Y47G6A.5): with O4'-phospho-L-tyrosine at 342
  p-Y342-PTK6 (Y52D5A.2): with O4'-phospho-L-tyrosine at 342
  p-Y342-PTK6 (F23C8.7): with O4'-phospho-L-tyrosine at 342
  p-Y342-PTK6 (R11E3.1): with O4'-phospho-L-tyrosine at 342
  p-Y342-PTK6 (K09B11.5): with O4'-phospho-L-tyrosine at 342
  p-Y342-PTK6 (Y69E1A.3): with O4'-phospho-L-tyrosine at 342
PMID: 26247733, 12121988, 18719096
Leads on, in another pathway, to: PTK6 binds PXN (in PTK6 Regulates RHO GTPases, RAS GTPase and MAP kinases); PTK6 phosphorylates CBL (in PTK6 Regulates RTKs and Their Effectors AKT1 and DOK1); PTK6 binds AKT1 (in PTK6 Regulates RTKs and Their Effectors AKT1 and DOK1); PTK6 binds ARAP1 (in PTK6 Regulates RTKs and Their Effectors AKT1 and DOK1); PTK6 binds ARHGAP35 (in PTK6 Regulates RHO GTPases, RAS GTPase and MAP kinases); Activated PTK6 binds CDKN1B (in SCF(Skp2)-mediated degradation of p27/p21); PTK6 translocates to the nucleus (in PTK6 Regulates Proteins Involved in RNA Processing)

Members (30): C25A8.5, C35E7.10, C55C3.4, F14B4.1, F22B3.8, F23C8.7, F26E4.5, F57B9.8, F59A3.8, K09B11.5, M176.9, R11E3.1, T06C10.3, T21G5.1, T25B9.4, T25B9.5, W01B6.5, Y47G6A.5, Y52D5A.2, Y69E1A.3, ZK622.1, frk-1, kin-14, kin-21, kin-26, kin-5, let-23, nipi-4, rme-2, spe-8